# Amino acid metabolism > biosynthesis > aspartate family > aspartate-derived amino acids > isoleucine > dihydroxy-acid dehydratase

Organism: Sequoiadendron giganteum
Source: MapMan bin assignment (PLAZA 5.0)

Genes assigned to this bin (1):
- SEGI_04002

Identifier: 4.1.2.2.8.5
Parent bin: Amino acid metabolism > biosynthesis > aspartate family > aspartate-derived amino acids > isoleucine
